One subsystem of EMBL GEMs Bacillus cellulosilyticus DSM 2522, a genome-scale metabolic model of Bacillus cellulosilyticus DSM 2522: 6 reactions and 6 genes.
The model file names no subsystems; reactions are grouped by the subsystem or pathway that their identifiers have in BiGG, VMH, KEGG or MetaCyc, so a group may be only a fragment of its pathway.

reaction | equation | compartment | EC | gene rule | PMID
L-alanine dehydrogenase | L-Alanine + H2O + NAD+ => H+ + NADH + Ammonium + Pyruvate | cytosol | 1.4.1.1 | WP_013489448.1 | -
Carboxyspermidine dehydrogenase | L-Aspartate 4-semialdehyde + H+ + NADPH + Putrescine => H2O + NADP+ + Carboxyspermidine | cytosol | 1.5.1.43 | WP_013487200.1 | -
Carboxynorspermidine decarboxylase | H+ + Carboxyspermidine => CO2 + Spermidine | cytosol | 4.1.1.96 | WP_013487199.1 | -
Glutamate synthase (Ferredoxin) | 2-Oxoglutarate + L-Glutamine + 2 H+ + Ferredoxin (reduced form 4:2) => 2 L-Glutamate + Ferredoxin (oxidized form 4:2) | cytosol | - | WP_087942436.1 | -
Ornithine transacetylase | N2-Acetyl-L-ornithine + L-Glutamate <=> N-Acetyl-L-glutamate + Ornithine | cytosol | 2.3.1.35 | WP_013488076.1 or WP_013490757.1 | -
Pyridoxal-5-phosphate synthase | Glyceraldehyde 3-phosphate + L-Glutamine + Alpha-D-Ribose 5-phosphate => L-Glutamate + H+ + 3 H2O + Phosphate + Pyridoxal 5'-phosphate | cytosol | - | - | -

Subsystem: Amino Acid Metabolism